PCDHA9: predicted functional interactions
Reactome functional interaction network. Organism: Homo sapiens.

- PCDHA9 has a predicted functional interaction (classifier score) with DCHS2 (0.89), PCDHGA4 (0.92), PCDHGB5 (0.96).